# Aminobenzoate degradation - Moritella yayanosii
KEGG pathway mya00627
Organism: Moritella yayanosii (Prokaryotes > Bacteria > other Gammaproteobacteria > Moritella)
Projected from a reference pathway through KEGG orthologs, so not all of it need apply to this organism.
Class: Metabolism > Xenobiotics biodegradation and metabolism

## Reactions
* Benzoyl phosphate => Benzoate. Benzoyl phosphate + H2O <=> Benzoate + Orthophosphate (R01421, EC 3.6.1.7). Catalysed by acylphosphatase: acyP (MORIYA_0258).
* Phenol => 4-Hydroxybenzoate. 4-Hydroxybenzoate <=> Phenol + CO2 (R01238, EC 4.1.1.61). Catalysed by flavin prenyltransferase: ubiX (MORIYA_3651).

## Compounds on the reference map, across all species
Catechol; Anthranilate; Phenol; 4-Hydroxybenzoate; Benzoate; 2,3-Dihydroxybenzoate; 3,4-Dihydroxybenzoate; Benzaldehyde; Aniline; p-Benzoquinone; Benzoyl-CoA; Hydroquinone; 4-Aminobenzoate; 3-Hydroxyanthranilate; 4-Hydroxybenzaldehyde; 4-Hydroxy-3-methoxy-benzaldehyde; 4-Nitrophenol; Crotonoyl-CoA; 1,2,3-Trihydroxybenzene; (S)-3-Hydroxybutanoyl-CoA; Gallate; o-Methoxyphenol; (R)-Mandelate; (S)-Mandelate; 2-Aminophenol; alpha-Oxo-benzeneacetic acid; Phloroglucinol; 2-Maleylacetate; 4-Nitrocatechol; Anthraniloyl-CoA; 4-Hydroxyaniline; Hydroxylaminobenzene; Phenolic phosphate; Benzene-1,2,4-triol; 4-Hydroxybenzoyl-CoA; (S)-4-Hydroxymandelate; 4-Nitrophenyl phosphate; 4-Hydroxyphenylglyoxylate; 2-Pyrone-4,6-dicarboxylate; 2-Aminomuconate semialdehyde; (1E)-4-Oxobut-1-ene-1,2,4-tricarboxylate; 4-Carboxy-2-hydroxymuconate semialdehyde; 2-Amino-5-oxocyclohex-1-enecarbonyl-CoA; 3-O-Methylgallate; Benzoyl phosphate; Vanillyl alcohol; 4-Aminobenzenesulfonate; Terephthalate; Parathion; Aminoparathion; Paraoxon; Diethylthiophosphoric acid; Diethylphosphoric acid; Vanillate; 4-Carboxy-4'-sulfoazobenzene; 4-Sulfocatechol; 3-Sulfomuconate; 4-Sulfolactone; Dihydrophloroglucinol; Nitrobenzene; Nitrosobenzene; 2-Hydroxy-1,4-benzoquinone; (R)-Mandelamide; 1,4-Cyclohexanedione; Benzonitrile; Benzamide; Syringic acid; 3-Nitrophenol; 3-Hydroxyaminophenol; Aminohydroquinone; Phenylboronic acid; o-Nitrobenzoate; o-Hydroxylaminobenzoate; Cyclopropanecarboxylate; Cyclopropanecarboxyl-CoA; 3-Hydroxy-5-oxohexanoate; 3-Hydroxy-5-oxohexanoyl-CoA; Thiobenzamide; Thiobenzamide S-oxide; Thiobenzamide S,S-dioxide; 5-Carboxyvanillic acid; 4-Carboxy-2-hydroxy-6-methoxy-6-oxohexa-2,4-dienoate; 5,5'-Dehydrodivanillate; 2,2',3-Trihydroxy-3'-methoxy-5,5'-dicarboxybiphenyl; 4-[2-(5-Carboxy-2-hydroxy-3-methoxyphenyl)-2-oxoethylidene]-2-hydroxy-2-pentenedioate; 4-Aminocatechol

## Related pathways
* Benzoate degradation; Tryptophan metabolism
